Pyruvate metabolism - Novosphingobium aeonii I1
KEGG pathway naeo00620
Organism: Novosphingobium aeonii I1 (Prokaryotes > Bacteria > Alphaproteobacteria > Sphingomonadales)
Projected from a reference pathway through KEGG orthologs, so not all of it need apply to this organism.
Only part of this genome's gene assignments is listed here.
Class: Metabolism > Carbohydrate metabolism

## Reactions
Enzyme N6-(dihydrolipoyl)lysine <=> Enzyme N6-(lipoyl)lysine. Enzyme N6-(dihydrolipoyl)lysine + NAD+ <=> Enzyme N6-(lipoyl)lysine + NADH + H+ (R07618, EC 1.8.1.4). Catalysed by dihydrolipoyl dehydrogenase: lpdA (ACLIMP_11135), lpdA (ACLIMP_14590).
Phosphoenolpyruvate => Pyruvate. ATP + Pyruvate <=> ADP + Phosphoenolpyruvate (R00200, EC 2.7.1.40). Catalysed by pyruvate kinase: pyk (ACLIMP_02010).
Phosphoenolpyruvate => Pyruvate. Nucleoside triphosphate + Pyruvate <=> NDP + Phosphoenolpyruvate (R02320, EC 2.7.1.40). Catalysed by pyruvate kinase: pyk.
(S)-Malate <=> Fumarate. (S)-Malate <=> Fumarate + H2O (R01082, EC 4.2.1.2). Catalysed by fumarate hydratase, class II: fumC (ACLIMP_20125).
